L-serine biosynthesis in Pseudomonas leptonychotis

Class: Amino-acid biosynthesis. Proteins placed by automatic annotation (unreviewed entries).

Sub-pathway: L-serine from 3-phospho-D-glycerate
Step 1 of 3: phosphoglycerate dehydrogenase (EC 1.1.1.95); 2-oxoglutarate reductase (EC 1.1.1.399). Genes: D8779_08670 (A0A4T2A152)
  (2R)-3-phosphoglycerate + NAD(+) = 3-phosphooxypyruvate + NADH + H(+) [RHEA:12641]
  (R)-2-hydroxyglutarate + NAD(+) = 2-oxoglutarate + NADH + H(+) [RHEA:49612]
Step 2 of 3: phosphoserine transaminase (EC 2.6.1.52). Genes: serC (D8779_19315, A0A4T1ZRQ4)
  O-phospho-L-serine + 2-oxoglutarate = 3-phosphooxypyruvate + L-glutamate [RHEA:14329]
  4-(phosphooxy)-L-threonine + 2-oxoglutarate = (R)-3-hydroxy-2-oxo-4-phosphooxybutanoate + L-glutamate [RHEA:16573]
Step 3 of 3: phosphoserine phosphatase (EC 3.1.3.3). Genes: serB (D8779_04630, A0A4T2A493)
  O-phospho-L-serine + H2O = L-serine + phosphate [RHEA:21208]
  O-phospho-D-serine + H2O = D-serine + phosphate [RHEA:24873]
